Lipoprotein biosynthesis (signal peptide cleavage) in Lentibacillus amyloliquefaciens

Class: Protein modification. Proteins placed by automatic annotation (unreviewed entries).

Other members. Genes: lspA (AOX59_01565, A0A0U4EVL2)
